Pathway: Glycosphingolipid biosynthesis - lacto and neolacto series - Oratosquilla oratoria (Japanese mantis shrimp)
KEGG pathway oot00601
Organism: Oratosquilla oratoria (Japanese mantis shrimp) (Eukaryotes > Animals > other Arthropods > Crustaceans)
Derived from the reference map by orthology, which does not show that the pathway is active here.
Only part of this genome's gene assignments is listed here.
Class: Metabolism > Glycan biosynthesis and metabolism

Reactions:
Lc4Cer => IV2Fuc-Lc4Cer. GDP-L-fucose + Lc4Cer <=> GDP + IV2Fuc-Lc4Cer (R06156, EC 2.4.1.69). Catalysed by galactoside 2-L-fucosyltransferase 1/2: 143025645, 143039455.
(Gal)3 (Glc)1 (GlcNAc)1 (Cer)1 => Type IB glycolipid. GDP-L-fucose + G00038 <=> GDP + Type IB glycolipid (R06170, EC 2.4.1.69). Catalysed by galactoside 2-L-fucosyltransferase 1/2: 143025645, 143039455.
nLc6Cer => VI2Fuc-nLc6. GDP-L-fucose + nLc6Cer <=> GDP + VI2Fuc-nLc6 (R06035, EC 2.4.1.69). Catalysed by galactoside 2-L-fucosyltransferase 1/2: 143025645, 143039455.
IV3Gala-nLc4-Cer => Type II B antigen. GDP-L-fucose + IV3Gala-nLc4-Cer <=> GDP + Type II B antigen (R06027, EC 2.4.1.-). Catalysed by galactoside 2-L-fucosyltransferase 1/2: 143025645, 143039455.
Paragloboside => IV2Fuc-nLc4Cer. GDP-L-fucose + Paragloboside <=> GDP + IV2Fuc-nLc4Cer (R06024, EC 2.4.1.69). Catalysed by galactoside 2-L-fucosyltransferase 1/2: 143025645, 143039455.
Paragloboside => IV4Gala-nLc4-Cer. UDP-D-galactose + Paragloboside <=> UDP + IV4Gala-nLc4-Cer (R11375, EC 2.4.1.228). Catalysed by lactosylceramide 4-alpha-galactosyltransferase: 143031654, 143031834, 143039862.
Gal-TypeIIA glycolipid => Type IIIH glycolipid. GDP-L-fucose + Gal-TypeIIA glycolipid <=> GDP + Type IIIH glycolipid (R06031, EC 2.4.1.69). Catalysed by galactoside 2-L-fucosyltransferase 1/2: 143025645, 143039455.
(Gal)4 (GalNAc)1 (Glc)1 (GlcNAc)2 (LFuc)1 (Cer)1 => (Gal)4 (GalNAc)1 (Glc)1 (GlcNAc)2 (LFuc)2 (Cer)1. GDP-L-fucose + G00073 <=> GDP + G00074 (R06041, EC 2.4.1.69). Catalysed by galactoside 2-L-fucosyltransferase 1/2: 143025645, 143039455.
GDP-L-fucose + iso-nLc8Cer <=> GDP + Monofucosyllactoisooctaosylceramide (R06085, EC 2.4.1.69). Catalysed by galactoside 2-L-fucosyltransferase 1/2: 143025645, 143039455.
GDP-L-fucose + Monofucosyllactoisooctaosylceramide <=> GDP + G00079 (R06086, EC 2.4.1.69). Catalysed by galactoside 2-L-fucosyltransferase 1/2: 143025645, 143039455.
GDP-L-fucose + iso-nLc8Cer <=> GDP + Monofucosyllactoisooctaosylceramide (R06089, EC 2.4.1.69). Catalysed by galactoside 2-L-fucosyltransferase 1/2: 143025645, 143039455.
GDP-L-fucose + Monofucosyllactoisooctaosylceramide <=> GDP + G00079 (R06090, EC 2.4.1.69). Catalysed by galactoside 2-L-fucosyltransferase 1/2: 143025645, 143039455.
